LPS core biosynthesis in Neisseria bacilliformis ATCC BAA-1200

Class: Bacterial outer membrane biogenesis. Proteins placed by automatic annotation (unreviewed entries).

Member: lipid IVA 3-deoxy-D-manno-octulosonic acid transferase (EC 2.4.99.12). Genes: kdtA (HMPREF9123_2519, F2BFL2)
  lipid IVA (E. coli) + CMP-3-deoxy-beta-D-manno-octulosonate = alpha-Kdo-(2->6)-lipid IVA (E. coli) + CMP + H(+) [RHEA:28066]
